Organism: Mycolicibacterium madagascariense. Proteins placed by automatic annotation (unreviewed entries).

Sub-pathway: menaquinol from 1,4-dihydroxy-2-naphthoate
Step 1 of 2: 1,4-dihydroxy-2-naphthoate polyprenyltransferase (EC 2.5.1.74). Genes: menA (MMAD_08920, A0A7I7XCI5)
  an all-trans-polyprenyl diphosphate + 1,4-dihydroxy-2-naphthoate + H(+) = a 2-demethylmenaquinol + CO2 + diphosphate [RHEA:26478]
Step 2 of 2: demethylmenaquinone methyltransferase (EC 2.1.1.163). Genes: menG (MMAD_09340, A0A7I7XA48)
  a 2-demethylmenaquinol + S-adenosyl-L-methionine = a menaquinol + S-adenosyl-L-homocysteine + H(+) [RHEA:42640]

Not placed at a step:
Member: o-succinylbenzoate synthase (EC 4.2.1.113). Genes: menC_1 (MMAD_09270, A0A7I7XB30)
  (1R,6R)-6-hydroxy-2-succinyl-cyclohexa-2,4-diene-1-carboxylate = 2-succinylbenzoate + H2O [RHEA:10196]
Member: 2-succinyl-5-enolpyruvyl-6-hydroxy-3-cyclohexene-1-carboxylic-acid synthase (EC 2.2.1.9). Genes: menD (MMAD_09290, A0A7I7XAQ6)
  isochorismate + 2-oxoglutarate + H(+) = 5-enolpyruvoyl-6-hydroxy-2-succinyl-cyclohex-3-ene-1-carboxylate + CO2 [RHEA:25593]
Member: 1,4-dihydroxy-2-naphthoyl-CoA synthase (EC 4.1.3.36). Genes: menB (MMAD_09160, A0A7I7XDB4)
  2-succinylbenzoyl-CoA + H(+) = 1,4-dihydroxy-2-naphthoyl-CoA + H2O [RHEA:26562]

Pathway: menaquinone biosynthesis (quinol/quinone metabolism) in Mycolicibacterium madagascariense.
